Selenocysteinyl-tRNA(Sec) biosynthesis in Brachionus calyciflorus

Class: Aminoacyl-tRNA biosynthesis. Proteins placed by automatic annotation (unreviewed entries).

Sub-pathway: selenocysteinyl-tRNA(Sec) from L-seryl-tRNA(Sec) (archaeal/eukaryal route)
Step 2 of 2: O-phospho-L-seryl-tRNA(Sec):L-selenocysteinyl-tRNA synthase (EC 2.9.1.2). Genes: OXX778_LOCUS4697 (A0A813QEV7)
  O-phospho-L-seryl-tRNA(Sec) + selenophosphate + H2O = L-selenocysteinyl-tRNA(Sec) + 2 phosphate [RHEA:25041]
